Glutathione metabolism in Lentzea jiangxiensis

Class: Sulfur metabolism. Proteins placed by automatic annotation (unreviewed entries).

Member: glutathione gamma-glutamate hydrolase (EC 3.4.19.13); gamma-glutamyltransferase (EC 2.3.2.2). Genes: SAMN05421507_105260 (A0A1H0PZL3)
  an S-substituted glutathione + H2O = an S-substituted L-cysteinylglycine + L-glutamate [RHEA:59468]
  an N-terminal (5-L-glutamyl)-[peptide] + an alpha-amino acid = 5-L-glutamyl amino acid + an N-terminal L-alpha-aminoacyl-[peptide] [RHEA:23904]
  glutathione + H2O = L-cysteinylglycine + L-glutamate [RHEA:28807]
